Nutrient uptake > metal homeostasis > iron > non-vascular plant-specific uptake
Carpinus fangiana, MapMan bin assignment (PLAZA 5.0)

Identifier: 25.4.2.3
Parent bin: Nutrient uptake > metal homeostasis > iron
Child terms with annotated genes: Nutrient uptake > metal homeostasis > iron > non-vascular plant-specific uptake > ferroxidase (FOX1) (1)

Nutrient uptake > metal homeostasis > iron > non-vascular plant-specific uptake > ferroxidase (FOX1) (1):
- Cfa026483
